Lipid IV(A) biosynthesis in Thiohalospira halophila DSM 15071

Class: Glycolipid biosynthesis. Proteins placed by automatic annotation (unreviewed entries).

Sub-pathway: lipid IV(A) from (3R)-3-hydroxytetradecanoyl-[acyl-carrier-protein] and UDP-N-acetyl-alpha-D-glucosamine
Step 1 of 6: acyl-[acyl-carrier-protein]--UDP-N-acetylglucosamine O-acyltransferase (EC 2.3.1.129). Genes: lpxA (SAMN05660831_00695, A0A1I1PAH9)
  a (3R)-hydroxyacyl-[ACP] + UDP-N-acetyl-alpha-D-glucosamine = a UDP-3-O-[(3R)-3-hydroxyacyl]-N-acetyl-alpha-D-glucosamine + holo-[ACP] [RHEA:67812]
Step 2 of 6: UDP-3-O-acyl-N-acetylglucosamine deacetylase (EC 3.5.1.108). Genes: lpxC (SAMN05660831_01255, A0A1I1QRS5)
  a UDP-3-O-[(3R)-3-hydroxyacyl]-N-acetyl-alpha-D-glucosamine + H2O = a UDP-3-O-[(3R)-3-hydroxyacyl]-alpha-D-glucosamine + acetate [RHEA:67816]
Step 4 of 6: UDP-2,3-diacylglucosamine diphosphatase (EC 3.6.1.54). Genes: lpxH (SAMN05660831_00651, A0A1I1P841)
  UDP-2-N,3-O-bis[(3R)-3-hydroxytetradecanoyl]-alpha-D-glucosamine + H2O = 2-N,3-O-bis[(3R)-3-hydroxytetradecanoyl]-alpha-D-glucosaminyl 1-phosphate + UMP + 2 H(+) [RHEA:25213]
Step 6 of 6: tetraacyldisaccharide 4'-kinase (EC 2.7.1.130). Genes: lpxK (SAMN05660831_00541, A0A1I1P7C1)
  a lipid A disaccharide + ATP = a lipid IVA + ADP + H(+) [RHEA:67840]
